esterified suberin biosynthesis

Organism: Olea europaea var. sylvestris
Source: Oeuropaea_sylvestrisCyc enzyme list, placed on PMN pathways by enzyme name (computationally predicted pathway/genome database)

Reactions in order:
1. feruloyl-CoA + 16-hydroxypalmitate => coenzyme A + 16-feruloyloxypalmitate (EC 2.3.1.188; RXN-10749)
   enzyme: omega-hydroxypalmitate O-feruloyl transferase, encoded by Oeu034708.1, Oeu058100.1, Oeu025415.1, Oeu025416.1, Oeu001217.1, Oeu026658.1, Oeu023499.1, Oeu001118.1

Genes (8): Oeu034708.1, Oeu058100.1, Oeu025415.1, Oeu025416.1, Oeu001217.1, Oeu026658.1, Oeu023499.1, Oeu001118.1

Identifier: PWY-7120
Pathway class: Metabolic Clusters; Plant Cell Structures
Linked pathways: 16-hydroxypalmitate -> suberin monomers biosynthesis
Evidence in the reference record: experimental
References: PMID 19759341, 19846769, 17259262

Summary (from the reference record of this pathway):
Suberin is a polymeric plant cell wall constituent mainly found in the epidermal tissues of underground plant parts. Suberin consists of two domains, a polyaromatic and a polyaliphatic domain. The polyaromatics are predominately located within the primary cell wall, and the polyaliphatics are located between the primary cell wall and the plasmalemma. The two domains are supposed to be cross-linked. Esterification of the different aliphatic monomers to the aromatic components and glycerol may be an important means of achieving the cross-linking that is required to form a protective hydrophobic polymeric matrix [PMID 19846769].
